Pathway: Arginine biosynthesis - Dinoponera quadriceps
KEGG pathway dqu00220
Organism: Dinoponera quadriceps (Eukaryotes > Animals > Insects > Hymenoptera)
Derived from the reference map by orthology, which does not show that the pathway is active here.
Class: Metabolism > Amino acid metabolism

Ornithine-ammonia cycle (module M00978, partly present):
(1) Ammonia => L-Glutamine. ATP + L-Glutamate + Ammonia <=> ADP + Orthophosphate + L-Glutamine (R00253, EC 6.3.1.2). Catalysed by glutamine synthetase: Gs2 (106747815).
(2) L-Glutamine => Carbamoyl phosphate. 2 ATP + L-Glutamine + HCO3- + H2O <=> 2 ADP + Orthophosphate + L-Glutamate + Carbamoyl phosphate (R00575, EC 6.3.5.5). Catalysed by carbamoyl-phosphate synthase / aspartate carbamoyltransferase / dihydroorotase: rudimentary (106741586).
(3) Carbamoyl phosphate => L-Citrulline. Reaction R01398. No gene is listed for this step.
(4) L-Citrulline => N-(L-Arginino)succinate. ATP + L-Citrulline + L-Aspartate <=> AMP + Diphosphate + N-(L-Arginino)succinate (R01954, EC 6.3.4.5). Catalysed by argininosuccinate synthase: Ass (106748532).
(5) N-(L-Arginino)succinate => L-Arginine. N-(L-Arginino)succinate <=> Fumarate + L-Arginine (R01086, EC 4.3.2.1). Catalysed by argininosuccinate lyase: Argl (106748448).
(6) L-Arginine => CO2 + Ammonia. Reaction R13308. No gene is listed for this step.

Further reactions:
N-Acetylornithine => L-Ornithine. N-Acetylornithine + H2O <=> Acetate + L-Ornithine (R00669, EC 3.5.1.14). Catalysed by aminoacylase: 106745603, 106746890.
L-Arginine => L-Ornithine + Urea. L-Arginine + H2O <=> L-Ornithine + Urea (R00551, EC 3.5.3.1). Catalysed by arginase: arg (106744343).
L-Glutamate <=> Ammonia. L-Glutamate + NAD+ + H2O <=> 2-Oxoglutarate + Ammonia + NADH + H+ (R00243, EC 1.4.1.3). Catalysed by glutamate dehydrogenase (NAD(P)+): Gdh (106745772).
L-Glutamate <=> Ammonia. L-Glutamate + NADP+ + H2O <=> 2-Oxoglutarate + Ammonia + NADPH + H+ (R00248, EC 1.4.1.3). Catalysed by glutamate dehydrogenase (NAD(P)+): Gdh.
L-Arginine <=> L-Citrulline. 2 L-Arginine + 4 Oxygen + 3 NADPH + 3 H+ <=> 2 Nitric oxide + 2 L-Citrulline + 3 NADP+ + 4 H2O (R00557, EC 1.14.13.39). Catalysed by nitric-oxide synthase, brain: Nos (106744004).
L-Glutamine => Ammonia. L-Glutamine + H2O <=> L-Glutamate + Ammonia (R00256, EC 3.5.1.2, 6.3.5.5). Catalysed by glutaminase: GLS (106750426); carbamoyl-phosphate synthase / aspartate carbamoyltransferase / dihydroorotase: rudimentary.
2-Oxoglutarate => L-Glutamate. L-Alanine + 2-Oxoglutarate <=> Pyruvate + L-Glutamate (R00258, EC 2.6.1.2). Catalysed by alanine transaminase: 106742862.
2-Oxoglutarate => L-Glutamate. L-Aspartate + 2-Oxoglutarate <=> Oxaloacetate + L-Glutamate (R00355, EC 2.6.1.1). Catalysed by aspartate aminotransferase, cytoplasmic: Got1 (106741771); aspartate aminotransferase, mitochondrial: Got2 (106747457).
